Organism: Arabidopsis thaliana

Ligands in cell-cell communication lists:
- NPC2 (Non-specific phospholipase C2): listed by PlantPhoneDB; from STRING

Receptor: RLP2
Protein name: Receptor-like protein 2